Protein sumoylation in Rhizophagus irregularis DAOM 197198w

Class: Protein modification. Proteins placed by automatic annotation (unreviewed entries).

Other members. Genes: RirG_193050 (A0A015KH73), RirG_044110 (A0A015L6B3)
